Pentose phosphate pathway in Microbotryum intermedium

Class: Carbohydrate degradation. Proteins placed by automatic annotation (unreviewed entries).

Sub-pathway: D-ribose 5-phosphate from D-ribulose 5-phosphate (non-oxidative stage)
Step 1 of 1: ribose-5-phosphate isomerase (EC 5.3.1.6). Genes: BQ2448_1394 (A0A238F825)
  aldehydo-D-ribose 5-phosphate = D-ribulose 5-phosphate [RHEA:14657]

Sub-pathway: D-glyceraldehyde 3-phosphate and beta-D-fructose 6-phosphate from D-ribose 5-phosphate and D-xylulose 5-phosphate (non-oxidative stage)
Step 2 of 3: transaldolase (EC 2.2.1.2). Genes: BQ2448_4928 (A0A238FK23)
  D-sedoheptulose 7-phosphate + D-glyceraldehyde 3-phosphate = D-erythrose 4-phosphate + beta-D-fructose 6-phosphate [RHEA:17053]

Sub-pathway: D-ribulose 5-phosphate from D-glucose 6-phosphate (oxidative stage)
Step 2 of 3: 6-phosphogluconolactonase (EC 3.1.1.31). Genes: BQ2448_3219 (A0A238FHL8)
  6-phospho-D-glucono-1,5-lactone + H2O = 6-phospho-D-gluconate + H(+) [RHEA:12556]
Step 3 of 3: phosphogluconate dehydrogenase (NADP(+)-dependent, decarboxylating) (EC 1.1.1.44). Genes: BQ2448_5697 (A0A238F4Z5)
  6-phospho-D-gluconate + NADP(+) = D-ribulose 5-phosphate + CO2 + NADPH [RHEA:10116]

Sub-pathway: D-xylulose 5-phosphate from D-ribulose 5-phosphate (non-oxidative stage)
Step 1 of 1: ribulose-phosphate 3-epimerase (EC 5.1.3.1). Genes: BQ2448_8022 (A0A238FSR8)
  D-ribulose 5-phosphate = D-xylulose 5-phosphate [RHEA:13677]

Not placed at a step:
Other members. Genes: BQ2448_6160 (A0A238FIW5)
